# RNA processing > messenger ribonucleoparticle (mRNP) export > TREX/THO mRNP trafficking complex > helicase (UAP56)

Organism: Oryza sativa ssp. indica
Source: MapMan bin assignment (PLAZA 5.0)

Genes assigned to this bin (2):
- OsR498G0101276700.01
- OsR498G0101278700.01

Identifier: 16.10.1.3
Parent bin: RNA processing > messenger ribonucleoparticle (mRNP) export > TREX/THO mRNP trafficking complex
